Organism: Gallus gallus

Receptors in cell-cell communication lists:
ITGA6 (Integrin alpha-6): listed by ConnectomeDB2025; inferred from the human pair; PMID 21799154
ITGB1 (Integrin beta-1): listed by ConnectomeDB2025; inferred from the human pair; PMID 21799154
NEO1: listed by ConnectomeDB2025; inferred from the human pair; PMID 17174565, 18719102
UNC5A: listed by ConnectomeDB2025; inferred from the human pair; PMID 17174565
UNC5B: listed by ConnectomeDB2025; inferred from the human pair; PMID 18719102

Ligand: NTN4